Complex: Predicted complex ARAP1-CAPZA1-CAPZA2-CAPZB and others
Organism: Homo sapiens
Complex Portal accession: CPX-20860

Components:
CAPZA2 (F-actin-capping protein subunit alpha-2, UniProt P47755)
CAPZB (F-actin-capping protein subunit beta, UniProt P47756)
CAPZA1 (F-actin-capping protein subunit alpha-1, UniProt P52907)
WASHC5 (WASH complex subunit 5, UniProt Q12768)
WASHC4 (WASH complex subunit 4, UniProt Q2M389)
PLEKHO1 (Pleckstrin homology domain-containing family O member 1, UniProt Q53GL0)
CARMIL2 (Capping protein, Arp2/3 and myosin-I linker protein 2, UniProt Q6F5E8)
RCSD1 (CapZ-interacting protein, UniProt Q6JBY9)
CRACD (Capping protein-inhibiting regulator of actin dynamics, UniProt Q6ZU35)
PLEKHO2 (Pleckstrin homology domain-containing family O member 2, UniProt Q8TD55)
ARAP1 (Arf-GAP with Rho-GAP domain, ANK repeat and PH domain-containing protein 1, UniProt Q96P48)
KIAA1671 (Uncharacterized protein KIAA1671, UniProt Q9BY89)
CPVL (Probable serine carboxypeptidase CPVL, UniProt Q9H3G5)
WASHC2C (WASH complex subunit 2C, UniProt Q9Y4E1)

hu.MAP: huMAP3_06652.1
Evidence: machine learning method evidence used in automatic assertion (ECO:0008004)